Alpha-ribazole biosynthesis in Borborobacter arsenicus

Class: Nucleoside biosynthesis. Proteins placed by automatic annotation (unreviewed entries).

Sub-pathway: alpha-ribazole from 5,6-dimethylbenzimidazole
Step 1 of 2: nicotinate-nucleotide--dimethylbenzimidazole phosphoribosyltransferase (EC 2.4.2.21). Genes: EET67_01515 (A0A432VBQ4), cobT (EET67_02175, A0A432VC57)
  5,6-dimethylbenzimidazole + nicotinate beta-D-ribonucleotide = alpha-ribazole 5'-phosphate + nicotinate + H(+) [RHEA:11196]
